Path2Models BMID000000141763: Tropane, piperidine and pyridine alkaloid biosynthesis
Organism: Leishmania major strain Friedlin
3 reactions and 2 genes.
The model assigns no subsystems; reactions are grouped by the KEGG pathway of their KEGG reaction, so a group may be only a fragment of its pathway. Arrows are two-way because the pipeline did not curate directions.

- 2-oxoglutarate + L-phenylalanine ⇌ keto-phenylpyruvate + L-glutamate in the intracellular. L-Phenylalanine:2-oxoglutarate aminotransferase (EC 2.6.1.1, 2.6.1.24, 2.6.1.42, 2.6.1.5, 2.6.1.57, 2.6.1.58, 2.6.1.60, 2.6.1.7, 2.6.1.9), encoded by TAT [LMJF_36_2360] or LMJF_24_0370.
- pyruvate + L-phenylalanine ⇌ keto-phenylpyruvate + L-alanine zwitterion in the intracellular. L-phenylalanine:pyruvate aminotransferase (EC 2.6.1.58), encoded by LMJF_24_0370 or TAT [LMJF_36_2360].
- H(+) + L-lysinium(1+) ⇌ CO(2) + cadaverine in the intracellular. L-lysine carboxy-lyase (cadaverine-forming) (EC 4.1.1.18), no gene assigned.